Bacteriochlorophyll biosynthesis in Polynucleobacter duraquae

Class: Porphyrin-containing compound metabolism. Proteins placed by automatic annotation (unreviewed entries).

Member: magnesium chelatase (EC 6.6.1.1). Genes: CL55_00013670 (A0A0E3ZM05)
  protoporphyrin IX + Mg(2+) + ATP + H2O = Mg-protoporphyrin IX + ADP + phosphate + 3 H(+) [RHEA:13961]
Other members. Genes: CL55_00013580 (A0A0E3ZLZ9), CL55_00013570 (A0A0E3ZMM5)
